# Ribosome - Littorina saxatilis (part 1 of 2)
KEGG pathway lsax03010
Organism: Littorina saxatilis (Eukaryotes > Animals > other Protostomes > Mollusks)
The steps and any description are KEGG's general ones. This genome's genes are matched to them by orthology.
Only part of this genome's gene assignments is listed here.
Class: Genetic Information Processing > Translation

[Genes]
138949587: small subunit ribosomal RNA [K01979]
138949588: small subunit ribosomal RNA [K01979]
138954001: small subunit ribosomal RNA [K01979]
138954003: small subunit ribosomal RNA [K01979]
138955088: small subunit ribosomal RNA [K01979]
138955089: small subunit ribosomal RNA [K01979]
138955090: small subunit ribosomal RNA [K01979]
138955091: small subunit ribosomal RNA [K01979]
138955093: small subunit ribosomal RNA [K01979]
138955094: small subunit ribosomal RNA [K01979]
138955095: small subunit ribosomal RNA [K01979]
138955096: small subunit ribosomal RNA [K01979]
138955097: small subunit ribosomal RNA [K01979]
138955098: small subunit ribosomal RNA [K01979]
138955099: small subunit ribosomal RNA [K01979]
138957683: small subunit ribosomal RNA [K01979]
138957684: small subunit ribosomal RNA [K01979]
138963331: small subunit ribosomal RNA [K01979]
138967852: small subunit ribosomal RNA [K01979]
138946390: 5S ribosomal RNA [K01981]
138946391: 5S ribosomal RNA [K01981]
138946392: 5S ribosomal RNA [K01981]
138946393: 5S ribosomal RNA [K01981]
138946394: 5S ribosomal RNA [K01981]
138946395: 5S ribosomal RNA [K01981]
138946396: 5S ribosomal RNA [K01981]
138946397: 5S ribosomal RNA [K01981]
138946398: 5S ribosomal RNA [K01981]
138946399: 5S ribosomal RNA [K01981]
138946400: 5S ribosomal RNA [K01981]
138946401: 5S ribosomal RNA [K01981]
138946403: 5S ribosomal RNA [K01981]
138946404: 5S ribosomal RNA [K01981]
138946405: 5S ribosomal RNA [K01981]
138946406: 5S ribosomal RNA [K01981]
138946407: 5S ribosomal RNA [K01981]
138946408: 5S ribosomal RNA [K01981]
138946409: 5S ribosomal RNA [K01981]
138946410: 5S ribosomal RNA [K01981]
138946411: 5S ribosomal RNA [K01981]
138946412: 5S ribosomal RNA [K01981]
138946413: 5S ribosomal RNA [K01981]
138946414: 5S ribosomal RNA [K01981]
138946415: 5S ribosomal RNA [K01981]
138946416: 5S ribosomal RNA [K01981]
138946417: 5S ribosomal RNA [K01981]
138946419: 5S ribosomal RNA [K01981]
138946420: 5S ribosomal RNA [K01981]
138946421: 5S ribosomal RNA [K01981]
138946422: 5S ribosomal RNA [K01981]
138946423: 5S ribosomal RNA [K01981]
138946424: 5S ribosomal RNA [K01981]
138946425: 5S ribosomal RNA [K01981]
138946426: 5S ribosomal RNA [K01981]
138946427: 5S ribosomal RNA [K01981]
138946428: 5S ribosomal RNA [K01981]
138946429: 5S ribosomal RNA [K01981]
138946430: 5S ribosomal RNA [K01981]
138946431: 5S ribosomal RNA [K01981]
138946432: 5S ribosomal RNA [K01981]
138946433: 5S ribosomal RNA [K01981]
138946434: 5S ribosomal RNA [K01981]
138946435: 5S ribosomal RNA [K01981]
138946436: 5S ribosomal RNA [K01981]
138946437: 5S ribosomal RNA [K01981]
138946438: 5S ribosomal RNA [K01981]
138946439: 5S ribosomal RNA [K01981]
138946440: 5S ribosomal RNA [K01981]
138946441: 5S ribosomal RNA [K01981]
138946442: 5S ribosomal RNA [K01981]
138946443: 5S ribosomal RNA [K01981]
138946444: 5S ribosomal RNA [K01981]
138946445: 5S ribosomal RNA [K01981]
138946446: 5S ribosomal RNA [K01981]
138946451: 5S ribosomal RNA [K01981]
138946456: 5S ribosomal RNA [K01981]
138946457: 5S ribosomal RNA [K01981]
138946458: 5S ribosomal RNA [K01981]
138946460: 5S ribosomal RNA [K01981]
138946461: 5S ribosomal RNA [K01981]
138946462: 5S ribosomal RNA [K01981]
138946463: 5S ribosomal RNA [K01981]
138946464: 5S ribosomal RNA [K01981]
138946465: 5S ribosomal RNA [K01981]
138946466: 5S ribosomal RNA [K01981]
138946467: 5S ribosomal RNA [K01981]
138946468: 5S ribosomal RNA [K01981]
138946469: 5S ribosomal RNA [K01981]
138946470: 5S ribosomal RNA [K01981]
138946471: 5S ribosomal RNA [K01981]
138946472: 5S ribosomal RNA [K01981]
138946473: 5S ribosomal RNA [K01981]
138946474: 5S ribosomal RNA [K01981]
138946475: 5S ribosomal RNA [K01981]
138946476: 5S ribosomal RNA [K01981]
138946477: 5S ribosomal RNA [K01981]
138946478: 5S ribosomal RNA [K01981]
138946479: 5S ribosomal RNA [K01981]
138946480: 5S ribosomal RNA [K01981]
138946481: 5S ribosomal RNA [K01981]
138946482: 5S ribosomal RNA [K01981]
138946483: 5S ribosomal RNA [K01981]
138946484: 5S ribosomal RNA [K01981]
138946485: 5S ribosomal RNA [K01981]
138946486: 5S ribosomal RNA [K01981]
138946487: 5S ribosomal RNA [K01981]
138946488: 5S ribosomal RNA [K01981]
138946489: 5S ribosomal RNA [K01981]
138946491: 5S ribosomal RNA [K01981]
138946492: 5S ribosomal RNA [K01981]
138946493: 5S ribosomal RNA [K01981]
138946494: 5S ribosomal RNA [K01981]
138946495: 5S ribosomal RNA [K01981]
138946496: 5S ribosomal RNA [K01981]
138946497: 5S ribosomal RNA [K01981]
138946498: 5S ribosomal RNA [K01981]
138946499: 5S ribosomal RNA [K01981]
138946500: 5S ribosomal RNA [K01981]
138947879: 5S ribosomal RNA [K01981]
138947880: 5S ribosomal RNA [K01981]
138947882: 5S ribosomal RNA [K01981]
138947889: 5S ribosomal RNA [K01981]
138947890: 5S ribosomal RNA [K01981]
138947891: 5S ribosomal RNA [K01981]
138947893: 5S ribosomal RNA [K01981]
138949554: 5S ribosomal RNA [K01981]
138949555: 5S ribosomal RNA [K01981]
138949556: 5S ribosomal RNA [K01981]
138949557: 5S ribosomal RNA [K01981]
138949558: 5S ribosomal RNA [K01981]
138949559: 5S ribosomal RNA [K01981]
138949560: 5S ribosomal RNA [K01981]
138949561: 5S ribosomal RNA [K01981]
138949562: 5S ribosomal RNA [K01981]
138949564: 5S ribosomal RNA [K01981]
138949576: 5S ribosomal RNA [K01981]
138949586: 5S ribosomal RNA [K01981]
138949592: 5S ribosomal RNA [K01981]
138951140: 5S ribosomal RNA [K01981]
138951174: 5S ribosomal RNA [K01981]
138951189: 5S ribosomal RNA [K01981]
138951191: 5S ribosomal RNA [K01981]
138951194: 5S ribosomal RNA [K01981]
138951201: 5S ribosomal RNA [K01981]
138951205: 5S ribosomal RNA [K01981]
138951213: 5S ribosomal RNA [K01981]
138951217: 5S ribosomal RNA [K01981]
138951221: 5S ribosomal RNA [K01981]
138951229: 5S ribosomal RNA [K01981]
138951235: 5S ribosomal RNA [K01981]
138951243: 5S ribosomal RNA [K01981]
138951249: 5S ribosomal RNA [K01981]
138951258: 5S ribosomal RNA [K01981]
138951267: 5S ribosomal RNA [K01981]
138951275: 5S ribosomal RNA [K01981]
138951283: 5S ribosomal RNA [K01981]
138951290: 5S ribosomal RNA [K01981]
138951298: 5S ribosomal RNA [K01981]
138951306: 5S ribosomal RNA [K01981]
138951313: 5S ribosomal RNA [K01981]
138951320: 5S ribosomal RNA [K01981]
138951327: 5S ribosomal RNA [K01981]
138951334: 5S ribosomal RNA [K01981]
138951341: 5S ribosomal RNA [K01981]
138951349: 5S ribosomal RNA [K01981]
138951356: 5S ribosomal RNA [K01981]
138951364: 5S ribosomal RNA [K01981]
138951372: 5S ribosomal RNA [K01981]
138951379: 5S ribosomal RNA [K01981]
138951387: 5S ribosomal RNA [K01981]
138951395: 5S ribosomal RNA [K01981]
138951401: 5S ribosomal RNA [K01981]
138951409: 5S ribosomal RNA [K01981]
138951417: 5S ribosomal RNA [K01981]
138951423: 5S ribosomal RNA [K01981]
138951456: 5S ribosomal RNA [K01981]
138953990: 5S ribosomal RNA [K01981]
138953997: 5S ribosomal RNA [K01981]
138954006: 5S ribosomal RNA [K01981]
138954007: 5S ribosomal RNA [K01981]
138954009: 5S ribosomal RNA [K01981]
138954010: 5S ribosomal RNA [K01981]
138954011: 5S ribosomal RNA [K01981]
138954012: 5S ribosomal RNA [K01981]
138954013: 5S ribosomal RNA [K01981]
138954014: 5S ribosomal RNA [K01981]
138954015: 5S ribosomal RNA [K01981]
138954016: 5S ribosomal RNA [K01981]
138954017: 5S ribosomal RNA [K01981]
138954018: 5S ribosomal RNA [K01981]
138954019: 5S ribosomal RNA [K01981]
138954020: 5S ribosomal RNA [K01981]
138954021: 5S ribosomal RNA [K01981]
138954022: 5S ribosomal RNA [K01981]
138954023: 5S ribosomal RNA [K01981]
138954025: 5S ribosomal RNA [K01981]
138954026: 5S ribosomal RNA [K01981]
138954027: 5S ribosomal RNA [K01981]
138954028: 5S ribosomal RNA [K01981]
138954029: 5S ribosomal RNA [K01981]
138954030: 5S ribosomal RNA [K01981]
138954031: 5S ribosomal RNA [K01981]
138954032: 5S ribosomal RNA [K01981]
138954033: 5S ribosomal RNA [K01981]
138954034: 5S ribosomal RNA [K01981]
138954035: 5S ribosomal RNA [K01981]
138954036: 5S ribosomal RNA [K01981]
138954047: 5S ribosomal RNA [K01981]
138954467: 5S ribosomal RNA [K01981]
138954521: 5S ribosomal RNA [K01981]
138954954: 5S ribosomal RNA [K01981]
138955548: 5S ribosomal RNA [K01981]
138955693: 5S ribosomal RNA [K01981]
138955804: 5S ribosomal RNA [K01981]
138956022: 5S ribosomal RNA [K01981]
138956349: 5S ribosomal RNA [K01981]
138956468: 5S ribosomal RNA [K01981]
138957051: 5S ribosomal RNA [K01981]
138957565: 5S ribosomal RNA [K01981]
138960501: 5S ribosomal RNA [K01981]
138960502: 5S ribosomal RNA [K01981]
138960503: 5S ribosomal RNA [K01981]
138960504: 5S ribosomal RNA [K01981]
138960505: 5S ribosomal RNA [K01981]
138960506: 5S ribosomal RNA [K01981]
138960507: 5S ribosomal RNA [K01981]
138960508: 5S ribosomal RNA [K01981]
138960509: 5S ribosomal RNA [K01981]
138960510: 5S ribosomal RNA [K01981]
138960511: 5S ribosomal RNA [K01981]
138960515: 5S ribosomal RNA [K01981]
138960527: 5S ribosomal RNA [K01981]
138960535: 5S ribosomal RNA [K01981]
138960536: 5S ribosomal RNA [K01981]
138960537: 5S ribosomal RNA [K01981]
138960538: 5S ribosomal RNA [K01981]
138960539: 5S ribosomal RNA [K01981]
138960540: 5S ribosomal RNA [K01981]
138960541: 5S ribosomal RNA [K01981]
138960543: 5S ribosomal RNA [K01981]
138960544: 5S ribosomal RNA [K01981]
138960545: 5S ribosomal RNA [K01981]
138960546: 5S ribosomal RNA [K01981]
138960547: 5S ribosomal RNA [K01981]
138960548: 5S ribosomal RNA [K01981]
138960549: 5S ribosomal RNA [K01981]
138960550: 5S ribosomal RNA [K01981]
138960551: 5S ribosomal RNA [K01981]
138960552: 5S ribosomal RNA [K01981]
138960553: 5S ribosomal RNA [K01981]
138960554: 5S ribosomal RNA [K01981]
138960555: 5S ribosomal RNA [K01981]
138960556: 5S ribosomal RNA [K01981]
138960557: 5S ribosomal RNA [K01981]
138960559: 5S ribosomal RNA [K01981]
138960560: 5S ribosomal RNA [K01981]
138960561: 5S ribosomal RNA [K01981]
138960562: 5S ribosomal RNA [K01981]
138960563: 5S ribosomal RNA [K01981]
138960564: 5S ribosomal RNA [K01981]
138960565: 5S ribosomal RNA [K01981]
138960566: 5S ribosomal RNA [K01981]
138960567: 5S ribosomal RNA [K01981]
138960568: 5S ribosomal RNA [K01981]
138960569: 5S ribosomal RNA [K01981]
138960570: 5S ribosomal RNA [K01981]
138960571: 5S ribosomal RNA [K01981]
138960572: 5S ribosomal RNA [K01981]
138960573: 5S ribosomal RNA [K01981]
138960575: 5S ribosomal RNA [K01981]
138960576: 5S ribosomal RNA [K01981]
138960577: 5S ribosomal RNA [K01981]
138960578: 5S ribosomal RNA [K01981]
138960579: 5S ribosomal RNA [K01981]
138960580: 5S ribosomal RNA [K01981]
138960581: 5S ribosomal RNA [K01981]
138960582: 5S ribosomal RNA [K01981]
138960583: 5S ribosomal RNA [K01981]
138963313: 5S ribosomal RNA [K01981]
138963320: 5S ribosomal RNA [K01981]
138963330: 5S ribosomal RNA [K01981]
138963332: 5S ribosomal RNA [K01981]
138963333: 5S ribosomal RNA [K01981]
138963334: 5S ribosomal RNA [K01981]
138963335: 5S ribosomal RNA [K01981]
138963336: 5S ribosomal RNA [K01981]
138963337: 5S ribosomal RNA [K01981]
138963338: 5S ribosomal RNA [K01981]
138963339: 5S ribosomal RNA [K01981]
138963340: 5S ribosomal RNA [K01981]
138963342: 5S ribosomal RNA [K01981]
138963343: 5S ribosomal RNA [K01981]
138963344: 5S ribosomal RNA [K01981]
138963345: 5S ribosomal RNA [K01981]
138963346: 5S ribosomal RNA [K01981]
138963347: 5S ribosomal RNA [K01981]
138963348: 5S ribosomal RNA [K01981]
138963351: 5S ribosomal RNA [K01981]
138963360: 5S ribosomal RNA [K01981]
138963371: 5S ribosomal RNA [K01981]
138965725: 5S ribosomal RNA [K01981]
138965726: 5S ribosomal RNA [K01981]
138965727: 5S ribosomal RNA [K01981]
138965728: 5S ribosomal RNA [K01981]
138965729: 5S ribosomal RNA [K01981]
138965730: 5S ribosomal RNA [K01981]
138965732: 5S ribosomal RNA [K01981]
138965733: 5S ribosomal RNA [K01981]
138965734: 5S ribosomal RNA [K01981]
138965735: 5S ribosomal RNA [K01981]
138965736: 5S ribosomal RNA [K01981]
138965737: 5S ribosomal RNA [K01981]
138965738: 5S ribosomal RNA [K01981]
138965739: 5S ribosomal RNA [K01981]
138965740: 5S ribosomal RNA [K01981]
138965745: 5S ribosomal RNA [K01981]
138965756: 5S ribosomal RNA [K01981]
138965758: 5S ribosomal RNA [K01981]
138967848: 5S ribosomal RNA [K01981]
138967853: 5S ribosomal RNA [K01981]
138967856: 5S ribosomal RNA [K01981]
138967857: 5S ribosomal RNA [K01981]
138967858: 5S ribosomal RNA [K01981]
138967859: 5S ribosomal RNA [K01981]
138967860: 5S ribosomal RNA [K01981]
138967861: 5S ribosomal RNA [K01981]
138967862: 5S ribosomal RNA [K01981]
138967863: 5S ribosomal RNA [K01981]
138967864: 5S ribosomal RNA [K01981]
138967865: 5S ribosomal RNA [K01981]
138967866: 5S ribosomal RNA [K01981]
138967867: 5S ribosomal RNA [K01981]
138967868: 5S ribosomal RNA [K01981]
138967869: 5S ribosomal RNA [K01981]
138967870: 5S ribosomal RNA [K01981]
138967871: 5S ribosomal RNA [K01981]
138967872: 5S ribosomal RNA [K01981]
138967873: 5S ribosomal RNA [K01981]
138967874: 5S ribosomal RNA [K01981]
138967875: 5S ribosomal RNA [K01981]
138967876: 5S ribosomal RNA [K01981]
138967877: 5S ribosomal RNA [K01981]
138967878: 5S ribosomal RNA [K01981]
138967879: 5S ribosomal RNA [K01981]
138967880: 5S ribosomal RNA [K01981]
138967881: 5S ribosomal RNA [K01981]
138967882: 5S ribosomal RNA [K01981]
138967883: 5S ribosomal RNA [K01981]
138967884: 5S ribosomal RNA [K01981]
138967885: 5S ribosomal RNA [K01981]
138967886: 5S ribosomal RNA [K01981]
138967887: 5S ribosomal RNA [K01981]
138967888: 5S ribosomal RNA [K01981]
138967889: 5S ribosomal RNA [K01981]
138967891: 5S ribosomal RNA [K01981]
138967892: 5S ribosomal RNA [K01981]
138967893: 5S ribosomal RNA [K01981]
138967894: 5S ribosomal RNA [K01981]
138967895: 5S ribosomal RNA [K01981]
138967896: 5S ribosomal RNA [K01981]
138967897: 5S ribosomal RNA [K01981]
138967898: 5S ribosomal RNA [K01981]
138967899: 5S ribosomal RNA [K01981]
138967900: 5S ribosomal RNA [K01981]
138967901: 5S ribosomal RNA [K01981]
138967902: 5S ribosomal RNA [K01981]
138967903: 5S ribosomal RNA [K01981]
138969713: 5S ribosomal RNA [K01981]
138969714: 5S ribosomal RNA [K01981]
138969715: 5S ribosomal RNA [K01981]
138969716: 5S ribosomal RNA [K01981]
138969717: 5S ribosomal RNA [K01981]
138969718: 5S ribosomal RNA [K01981]
138969719: 5S ribosomal RNA [K01981]
138969720: 5S ribosomal RNA [K01981]
138969721: 5S ribosomal RNA [K01981]
138969722: 5S ribosomal RNA [K01981]
138969723: 5S ribosomal RNA [K01981]
138969724: 5S ribosomal RNA [K01981]
138969725: 5S ribosomal RNA [K01981]
138969726: 5S ribosomal RNA [K01981]
138969727: 5S ribosomal RNA [K01981]
138969729: 5S ribosomal RNA [K01981]
138969730: 5S ribosomal RNA [K01981]
138969731: 5S ribosomal RNA [K01981]
138969732: 5S ribosomal RNA [K01981]
138969733: 5S ribosomal RNA [K01981]
138969734: 5S ribosomal RNA [K01981]
138969735: 5S ribosomal RNA [K01981]
138969736: 5S ribosomal RNA [K01981]
138969737: 5S ribosomal RNA [K01981]
138969738: 5S ribosomal RNA [K01981]
138969740: 5S ribosomal RNA [K01981]
138969741: 5S ribosomal RNA [K01981]
138969742: 5S ribosomal RNA [K01981]
138969743: 5S ribosomal RNA [K01981]
138969744: 5S ribosomal RNA [K01981]
138969745: 5S ribosomal RNA [K01981]
138969746: 5S ribosomal RNA [K01981]
138969747: 5S ribosomal RNA [K01981]
138969748: 5S ribosomal RNA [K01981]
138969749: 5S ribosomal RNA [K01981]
138969750: 5S ribosomal RNA [K01981]
138969751: 5S ribosomal RNA [K01981]
138969752: 5S ribosomal RNA [K01981]
138969753: 5S ribosomal RNA [K01981]
138969754: 5S ribosomal RNA [K01981]
138969756: 5S ribosomal RNA [K01981]
138969757: 5S ribosomal RNA [K01981]
138969758: 5S ribosomal RNA [K01981]
138969759: 5S ribosomal RNA [K01981]
138969760: 5S ribosomal RNA [K01981]
138969761: 5S ribosomal RNA [K01981]
138969762: 5S ribosomal RNA [K01981]
138969763: 5S ribosomal RNA [K01981]
138969764: 5S ribosomal RNA [K01981]
138969765: 5S ribosomal RNA [K01981]
138969766: 5S ribosomal RNA [K01981]
138969767: 5S ribosomal RNA [K01981]
138969768: 5S ribosomal RNA [K01981]
138969769: 5S ribosomal RNA [K01981]
138969770: 5S ribosomal RNA [K01981]
138969772: 5S ribosomal RNA [K01981]
138969773: 5S ribosomal RNA [K01981]
138969774: 5S ribosomal RNA [K01981]
138969775: 5S ribosomal RNA [K01981]
138969776: 5S ribosomal RNA [K01981]
138969777: 5S ribosomal RNA [K01981]
138969778: 5S ribosomal RNA [K01981]
138969779: 5S ribosomal RNA [K01981]
138969780: 5S ribosomal RNA [K01981]
138969781: 5S ribosomal RNA [K01981]
138969782: 5S ribosomal RNA [K01981]
138969783: 5S ribosomal RNA [K01981]
138969784: 5S ribosomal RNA [K01981]
138969785: 5S ribosomal RNA [K01981]
138969786: 5S ribosomal RNA [K01981]
138969788: 5S ribosomal RNA [K01981]
138969789: 5S ribosomal RNA [K01981]
138969790: 5S ribosomal RNA [K01981]
138969791: 5S ribosomal RNA [K01981]
138969792: 5S ribosomal RNA [K01981]
138969793: 5S ribosomal RNA [K01981]
138969794: 5S ribosomal RNA [K01981]
138969795: 5S ribosomal RNA [K01981]
138969796: 5S ribosomal RNA [K01981]
138969797: 5S ribosomal RNA [K01981]
138969798: 5S ribosomal RNA [K01981]
138969799: 5S ribosomal RNA [K01981]
138969800: 5S ribosomal RNA [K01981]
138969801: 5S ribosomal RNA [K01981]
138969802: 5S ribosomal RNA [K01981]
138969804: 5S ribosomal RNA [K01981]
138969805: 5S ribosomal RNA [K01981]
138969806: 5S ribosomal RNA [K01981]
138969807: 5S ribosomal RNA [K01981]
138969808: 5S ribosomal RNA [K01981]
138969810: 5S ribosomal RNA [K01981]
138969811: 5S ribosomal RNA [K01981]
138969812: 5S ribosomal RNA [K01981]
138969813: 5S ribosomal RNA [K01981]
138969814: 5S ribosomal RNA [K01981]
138969815: 5S ribosomal RNA [K01981]
138969816: 5S ribosomal RNA [K01981]
138969817: 5S ribosomal RNA [K01981]
138969818: 5S ribosomal RNA [K01981]
138969819: 5S ribosomal RNA [K01981]
138969820: 5S ribosomal RNA [K01981]
138969821: 5S ribosomal RNA [K01981]
138969822: 5S ribosomal RNA [K01981]
138969823: 5S ribosomal RNA [K01981]
138969824: 5S ribosomal RNA [K01981]
138969825: 5S ribosomal RNA [K01981]
138969826: 5S ribosomal RNA [K01981]
138969827: 5S ribosomal RNA [K01981]
138969828: 5S ribosomal RNA [K01981]
138969829: 5S ribosomal RNA [K01981]
138969831: 5S ribosomal RNA [K01981]
138969832: 5S ribosomal RNA [K01981]
138969833: 5S ribosomal RNA [K01981]
138969834: 5S ribosomal RNA [K01981]
138969835: 5S ribosomal RNA [K01981]
138969836: 5S ribosomal RNA [K01981]
138969837: 5S ribosomal RNA [K01981]
138969838: 5S ribosomal RNA [K01981]
138969839: 5S ribosomal RNA [K01981]
138969840: 5S ribosomal RNA [K01981]
138969842: 5S ribosomal RNA [K01981]
138969843: 5S ribosomal RNA [K01981]
138969844: 5S ribosomal RNA [K01981]
138969845: 5S ribosomal RNA [K01981]
138969846: 5S ribosomal RNA [K01981]
138969847: 5S ribosomal RNA [K01981]
138969848: 5S ribosomal RNA [K01981]
138969849: 5S ribosomal RNA [K01981]
138969850: 5S ribosomal RNA [K01981]
138969851: 5S ribosomal RNA [K01981]
138969852: 5S ribosomal RNA [K01981]
138969853: 5S ribosomal RNA [K01981]
138969854: 5S ribosomal RNA [K01981]
138969855: 5S ribosomal RNA [K01981]
138969856: 5S ribosomal RNA [K01981]
138969858: 5S ribosomal RNA [K01981]
138969859: 5S ribosomal RNA [K01981]
138969860: 5S ribosomal RNA [K01981]
138969861: 5S ribosomal RNA [K01981]
138969862: 5S ribosomal RNA [K01981]
138969863: 5S ribosomal RNA [K01981]
138969864: 5S ribosomal RNA [K01981]
138969865: 5S ribosomal RNA [K01981]
138969866: 5S ribosomal RNA [K01981]
138969867: 5S ribosomal RNA [K01981]
138969868: 5S ribosomal RNA [K01981]
138969869: 5S ribosomal RNA [K01981]
138969870: 5S ribosomal RNA [K01981]
138969871: 5S ribosomal RNA [K01981]
138969872: 5S ribosomal RNA [K01981]
138969874: 5S ribosomal RNA [K01981]
138969875: 5S ribosomal RNA [K01981]
138969876: 5S ribosomal RNA [K01981]
138969877: 5S ribosomal RNA [K01981]
138969878: 5S ribosomal RNA [K01981]
138969879: 5S ribosomal RNA [K01981]
138969880: 5S ribosomal RNA [K01981]
138969881: 5S ribosomal RNA [K01981]
138969882: 5S ribosomal RNA [K01981]
138969883: 5S ribosomal RNA [K01981]
138969884: 5S ribosomal RNA [K01981]
138969885: 5S ribosomal RNA [K01981]
138969886: 5S ribosomal RNA [K01981]
138969887: 5S ribosomal RNA [K01981]
138969888: 5S ribosomal RNA [K01981]
138969890: 5S ribosomal RNA [K01981]
138969891: 5S ribosomal RNA [K01981]
138969892: 5S ribosomal RNA [K01981]
138969893: 5S ribosomal RNA [K01981]
138969894: 5S ribosomal RNA [K01981]
138969895: 5S ribosomal RNA [K01981]
138969896: 5S ribosomal RNA [K01981]
138969897: 5S ribosomal RNA [K01981]
138969898: 5S ribosomal RNA [K01981]
138969899: 5S ribosomal RNA [K01981]
138969900: 5S ribosomal RNA [K01981]
138969901: 5S ribosomal RNA [K01981]
138969902: 5S ribosomal RNA [K01981]
138969903: 5S ribosomal RNA [K01981]
138969904: 5S ribosomal RNA [K01981]
138969906: 5S ribosomal RNA [K01981]
138969907: 5S ribosomal RNA [K01981]
138969908: 5S ribosomal RNA [K01981]
138969909: 5S ribosomal RNA [K01981]
138969910: 5S ribosomal RNA [K01981]
138969911: 5S ribosomal RNA [K01981]
138969912: 5S ribosomal RNA [K01981]
138969913: 5S ribosomal RNA [K01981]
138969914: 5S ribosomal RNA [K01981]
138969915: 5S ribosomal RNA [K01981]
138969916: 5S ribosomal RNA [K01981]
138969917: 5S ribosomal RNA [K01981]
138969918: 5S ribosomal RNA [K01981]
138969919: 5S ribosomal RNA [K01981]
138969920: 5S ribosomal RNA [K01981]
138969921: 5S ribosomal RNA [K01981]
138969922: 5S ribosomal RNA [K01981]
138969923: 5S ribosomal RNA [K01981]
138969924: 5S ribosomal RNA [K01981]
138969925: 5S ribosomal RNA [K01981]
138969926: 5S ribosomal RNA [K01981]
138969927: 5S ribosomal RNA [K01981]
138969928: 5S ribosomal RNA [K01981]
138969929: 5S ribosomal RNA [K01981]
138969930: 5S ribosomal RNA [K01981]
138969932: 5S ribosomal RNA [K01981]
138969933: 5S ribosomal RNA [K01981]
138969934: 5S ribosomal RNA [K01981]
138969935: 5S ribosomal RNA [K01981]
138969936: 5S ribosomal RNA [K01981]
138969937: 5S ribosomal RNA [K01981]
138969938: 5S ribosomal RNA [K01981]
138969939: 5S ribosomal RNA [K01981]
138969940: 5S ribosomal RNA [K01981]
138969941: 5S ribosomal RNA [K01981]
138969942: 5S ribosomal RNA [K01981]
138969943: 5S ribosomal RNA [K01981]
138969944: 5S ribosomal RNA [K01981]
138969945: 5S ribosomal RNA [K01981]
138969946: 5S ribosomal RNA [K01981]
138969948: 5S ribosomal RNA [K01981]
138969949: 5S ribosomal RNA [K01981]
138969950: 5S ribosomal RNA [K01981]
138969951: 5S ribosomal RNA [K01981]
138969952: 5S ribosomal RNA [K01981]
138969953: 5S ribosomal RNA [K01981]
138969954: 5S ribosomal RNA [K01981]
138969955: 5S ribosomal RNA [K01981]
138969956: 5S ribosomal RNA [K01981]
138969957: 5S ribosomal RNA [K01981]
138969958: 5S ribosomal RNA [K01981]
138969959: 5S ribosomal RNA [K01981]
138969960: 5S ribosomal RNA [K01981]
138969961: 5S ribosomal RNA [K01981]
138969962: 5S ribosomal RNA [K01981]
138969964: 5S ribosomal RNA [K01981]
138969965: 5S ribosomal RNA [K01981]
138969966: 5S ribosomal RNA [K01981]
138969967: 5S ribosomal RNA [K01981]
138969968: 5S ribosomal RNA [K01981]
138969970: 5S ribosomal RNA [K01981]
138969971: 5S ribosomal RNA [K01981]
138969972: 5S ribosomal RNA [K01981]
138969973: 5S ribosomal RNA [K01981]
138969974: 5S ribosomal RNA [K01981]
138969975: 5S ribosomal RNA [K01981]
138969976: 5S ribosomal RNA [K01981]
138969977: 5S ribosomal RNA [K01981]
138969978: 5S ribosomal RNA [K01981]
138969979: 5S ribosomal RNA [K01981]
138969980: 5S ribosomal RNA [K01981]
138969981: 5S ribosomal RNA [K01981]
138969982: 5S ribosomal RNA [K01981]
138969983: 5S ribosomal RNA [K01981]
138969984: 5S ribosomal RNA [K01981]
138969985: 5S ribosomal RNA [K01981]
138969986: 5S ribosomal RNA [K01981]
